Peptidoglycan biosynthesis in Aureibaculum marinum

Class: Cell wall biogenesis. Proteins placed by automatic annotation (unreviewed entries).

Member: D-alanine--D-alanine ligase (EC 6.3.2.4). Genes: ddl (EGM88_06750, A0A3N4NZC7)
  2 D-alanine + ATP = D-alanyl-D-alanine + ADP + phosphate + H(+) [RHEA:11224]
Member: UDP-N-acetylmuramate dehydrogenase (EC 1.3.1.98). Genes: murB (EGM88_07040, A0A3N4NPE4)
  UDP-N-acetyl-alpha-D-muramate + NADP(+) = UDP-N-acetyl-3-O-(1-carboxyvinyl)-alpha-D-glucosamine + NADPH + H(+) [RHEA:12248]
Member: glutamate racemase (EC 5.1.1.3). Genes: murI (EGM88_10950, A0A3N4NN49)
  L-glutamate = D-glutamate [RHEA:12813]
Member: UDP-N-acetylmuramoyl-L-alanine--D-glutamate ligase (EC 6.3.2.9). Genes: murD (EGM88_14625, A0A3N4N6C3)
  UDP-N-acetyl-alpha-D-muramoyl-L-alanine + D-glutamate + ATP = UDP-N-acetyl-alpha-D-muramoyl-L-alanyl-D-glutamate + ADP + phosphate + H(+) [RHEA:16429]
Member: UDP-N-acetylglucosamine 1-carboxyvinyltransferase (EC 2.5.1.7). Genes: murA (EGM88_06400, A0A3N4NSV8)
  phosphoenolpyruvate + UDP-N-acetyl-alpha-D-glucosamine = UDP-N-acetyl-3-O-(1-carboxyvinyl)-alpha-D-glucosamine + phosphate [RHEA:18681]
Member: UDP-N-acetylmuramate--L-alanine ligase (EC 6.3.2.8). Genes: murC (EGM88_14640, A0A3N4N5T5)
  UDP-N-acetyl-alpha-D-muramate + L-alanine + ATP = UDP-N-acetyl-alpha-D-muramoyl-L-alanine + ADP + phosphate + H(+) [RHEA:23372]
Member: UDP-N-acetylmuramoyl-L-alanyl-D-glutamate--2,6-diaminopimelate ligase (EC 6.3.2.13). Genes: murE (EGM88_14615, A0A3N4NJI5)
  UDP-N-acetyl-alpha-D-muramoyl-L-alanyl-D-glutamate + meso-2,6-diaminopimelate + ATP = UDP-N-acetyl-alpha-D-muramoyl-L-alanyl-gamma-D-glutamyl-meso-2,6-diaminopimelate + ADP + phosphate + H(+) [RHEA:23676]
Member: UDP-N-acetylmuramoyl-tripeptide--D-alanyl-D-alanine ligase (EC 6.3.2.10). Genes: murF (EGM88_01260, A0A3N4PJZ0)
  D-alanyl-D-alanine + UDP-N-acetyl-alpha-D-muramoyl-L-alanyl-gamma-D-glutamyl-meso-2,6-diaminopimelate + ATP = UDP-N-acetyl-alpha-D-muramoyl-L-alanyl-gamma-D-glutamyl-meso-2,6-diaminopimeloyl-D-alanyl-D-alanine + ADP + phosphate + H(+) [RHEA:28374]
Member: phospho-N-acetylmuramoyl-pentapeptide-transferase (EC 2.7.8.13). Genes: mraY (EGM88_14620, A0A3N4NHW5)
  UDP-N-acetyl-alpha-D-muramoyl-L-alanyl-gamma-D-glutamyl-meso-2,6-diaminopimeloyl-D-alanyl-D-alanine + di-trans,octa-cis-undecaprenyl phosphate = di-trans,octa-cis-undecaprenyl diphospho-N-acetyl-alpha-D-muramoyl-L-alanyl-D-glutamyl-meso-2,6-diaminopimeloyl-D-alanyl-D-alanine + UMP [RHEA:28386]
Member: undecaprenyldiphospho-muramoylpentapeptide beta-N-acetylglucosaminyltransferase (EC 2.4.1.227). Genes: murG (EGM88_14635, A0A3N4NX23)
  di-trans,octa-cis-undecaprenyl diphospho-N-acetyl-alpha-D-muramoyl-L-alanyl-D-glutamyl-meso-2,6-diaminopimeloyl-D-alanyl-D-alanine + UDP-N-acetyl-alpha-D-glucosamine = di-trans,octa-cis-undecaprenyl diphospho-[N-acetyl-alpha-D-glucosaminyl-(1->4)]-N-acetyl-alpha-D-muramoyl-L-alanyl-D-glutamyl-meso-2,6-diaminopimeloyl-D-alanyl-D-alanine + UDP + H(+) [RHEA:31227]
Other members. Genes: EGM88_00930 (A0A3N4PJT1)
